L-tyrosine biosynthesis III in Saccharina latissima
Subsystem of 16bestgem Saccharina latissima FEMALE, a genome-scale metabolic model of Saccharina latissima. It holds 3 reactions and 3 genes.

1. Chorismate pyruvatemutase (CHORISMATEMUT-RXN)
   chorismate <-> prephenate  (cytosol)
   Genes: S_latissima_F_contig2674_8332_1

2. L-Aspartate:2-oxoglutarate aminotransferase (PREPHENATE-ASP-TRANSAMINE-RXN)
   L-arogenate + oxaloacetate <-> prephenate + L-aspartate  (cytosol)
   Genes: S_latissima_F_contig273_8528_1 and S_latissima_F_contig273_8527_1

3. L-arogenate:2-oxoglutarate aminotransferase (PREPHENATE-TRANSAMINE-RXN)
   L-arogenate + 2-oxoglutarate <-> prephenate + L-glutamate  (cytosol)
   Genes: S_latissima_F_contig273_8528_1 and S_latissima_F_contig273_8527_1

Genes: S_latissima_F_contig2674_8332_1, S_latissima_F_contig273_8528_1, S_latissima_F_contig273_8527_1